One subsystem of Roseitalea-porphyridii (paromita98/RECONSTRUCTION-OF-GENOME-SCALE-METABOLIC-MODEL), a genome-scale metabolic model of Roseitalea porphyridii: 12 reactions and 2 genes.

reaction | equation | compartment | EC | gene rule | PMID
rxn03391 | S-Adenosyl-L-methionine + 2-Hexaprenyl-6-methoxy-1,4-benzoquinone -> H+ + S-Adenosyl-homocysteine + 2-Hexaprenyl-3-methyl-6-methoxy-1,4-benzoquinone | cytosol | 2.1.1.201 | NZ_CP036532_1_336399_335626 | -
S-adenosyl-L-methionine:3-(all-trans-octaprenyl)benzene-1,2-diol 2-O-methyltransferase | S-Adenosyl-L-methionine + 2-Octaprenyl-6-hydroxyphenol <-> H+ + S-Adenosyl-homocysteine + 2-Octaprenyl-6-methoxyphenol | cytosol | 2.1.1.222 | NZ_CP036532_1_3218534_3217803 | -
S-adenosyl-L-methionine:2-nonaprenyl-3-methyl-5-hydroxy-6-methoxy-1,4-benzoquinone 3-O-methyltransferase | S-Adenosyl-L-methionine + 3-Demethylubiquinone-9 <-> S-Adenosyl-homocysteine + Ubiquinone-9 | cytosol | 2.1.1.64 | NZ_CP036532_1_3218534_3217803 | -
5-demethylubiquinone-8 methyltransferase | S-Adenosyl-L-methionine + 2-Octaprenyl-3-methyl-5-hydroxy-6-methoxy-1,4-benzoquinol <-> H+ + S-Adenosyl-homocysteine + Ubiquinol-8 | cytosol | 2.1.1.64 | NZ_CP036532_1_3218534_3217803 | -
3-demethylubiquinone-9 3-o-methyltransferase | S-Adenosyl-L-methionine + 2-Octaprenyl-3-methyl-5-hydroxy-6-methoxy-1,4-benzoquinone <-> H+ + S-Adenosyl-homocysteine + Ubiquinone-8 | cytosol | 2.1.1.64 | NZ_CP036532_1_3218534_3217803 | -
S-adenosyl-L-methionine:3-polyprenylcatechol 1-O-methyltransferase | S-Adenosyl-L-methionine + 3-Polyprenylcatechol <-> H+ + S-Adenosyl-homocysteine + 2-Polyprenyl-6-methoxyphenol | cytosol | 2.1.1.222 | NZ_CP036532_1_3218534_3217803 | -
R08781 | S-Adenosyl-L-methionine + 2-Polyprenyl-3-methyl-5-hydroxy-6-methoxy-1,4-benzoquinone <-> H+ + S-Adenosyl-homocysteine + Q | cytosol | 2.1.1.64 | NZ_CP036532_1_3218534_3217803 | -
rxn03397_c0 | S-Adenosyl-L-methionine + 2-Octaprenyl-6-methoxy-1,4-benzoquinone -> H+ + S-Adenosyl-homocysteine + 2-Octaprenyl-3-methyl-6-methoxy-1,4-benzoquinone | cytosol | 2.1.1.201 | NZ_CP036532_1_336399_335626 | -
rxn03894 | 4-Hydroxybenzoate + all-trans-Hexaprenyl diphosphate -> PPi + H+ + 3-Hexaprenyl-4-hydroxybenzoate | cytosol | 2.5.1.39 | - | -
solanesyl-diphosphate:4-hydroxybenzoate nonaprenyltransferase | 4-Hydroxybenzoate + Solanesyl diphosphate -> PPi + H+ + Nonaprenyl-4-hydroxybenzoate | cytosol | 2.5.1.39 | - | -
2-Octaprenyl-6-methoxy-benzoquinol methylase | S-Adenosyl-L-methionine + 2-Octaprenyl-6-methoxy-1,4-benzoquinol -> H+ + S-Adenosyl-homocysteine + 2-Octaprenyl3-methyl-6-methoxy- 1,4-benzoquinol | cytosol | 2.1.1.201 | NZ_CP036532_1_336399_335626 | -
R08774 | S-Adenosyl-L-methionine + 2-Polyprenyl-6-methoxy-1,4-benzoquinone -> H+ + S-Adenosyl-homocysteine + 2-Polyprenyl-3-methyl-6-methoxy-1,4-benzoquinone | cytosol | 2.1.1.201 | NZ_CP036532_1_336399_335626 | -

Subsystem: ubiquinol-7 biosynthesis (prokaryotic)